Glycogen biosynthesis in Lentzea guizhouensis

Class: Glycan biosynthesis. Proteins placed by automatic annotation (unreviewed entries).

Member: glucose-1-phosphate adenylyltransferase (EC 2.7.7.27). Genes: glgC (BBK82_09500, A0A1B2HEW1)
  alpha-D-glucose 1-phosphate + ATP + H(+) = ADP-alpha-D-glucose + diphosphate [RHEA:12120]
Member: maltokinase (EC 2.7.1.175). Genes: BBK82_21070 (A0A1B2HKD4), BBK82_37585 (A0A1B2HT19)
  D-maltose + ATP = alpha-maltose 1-phosphate + ADP + H(+) [RHEA:31915]
Other members. Genes: glgB (BBK82_21065, A0A1B2HKE5)
